1,4-dihydroxy-2-naphthoate biosynthesis in Sulfuricella denitrificans skB26

Class: Quinol/quinone metabolism. Proteins placed by automatic annotation (unreviewed entries).

Sub-pathway: 1,4-dihydroxy-2-naphthoate from chorismate
Step 2 of 7: 2-succinyl-5-enolpyruvyl-6-hydroxy-3-cyclohexene-1-carboxylic-acid synthase (EC 2.2.1.9). Genes: menD (SCD_n00362, S6AEK7)
  isochorismate + 2-oxoglutarate + H(+) = 5-enolpyruvoyl-6-hydroxy-2-succinyl-cyclohex-3-ene-1-carboxylate + CO2 [RHEA:25593]
Step 6 of 7: 1,4-dihydroxy-2-naphthoyl-CoA synthase (EC 4.1.3.36). Genes: menB (SCD_n00345, S6AI38)
  2-succinylbenzoyl-CoA + H(+) = 1,4-dihydroxy-2-naphthoyl-CoA + H2O [RHEA:26562]
